Molybdopterin biosynthesis in Maylandia zebra

Class: Cofactor biosynthesis. Proteins placed by automatic annotation (unreviewed entries).

Member: molybdopterin synthase (EC 2.8.1.12). Genes: MOCS2 (A0A3P9DAZ0)
  2 [molybdopterin-synthase sulfur-carrier protein]-C-terminal-Gly-aminoethanethioate + cyclic pyranopterin phosphate + H2O = molybdopterin + 2 [molybdopterin-synthase sulfur-carrier protein]-C-terminal Gly-Gly + 2 H(+) [RHEA:26333]
Member: molybdopterin molybdotransferase (EC 2.10.1.1); molybdopterin adenylyltransferase (EC 2.7.7.75). Genes: ENSMZEG00005001610.1 (A0A3P9AWR4), ENSMZEG00005004520.1 (A0A3P9B7L7)
  adenylyl-molybdopterin + molybdate = Mo-molybdopterin + AMP + H(+) [RHEA:35047]
  molybdopterin + ATP + H(+) = adenylyl-molybdopterin + diphosphate [RHEA:31331]
Member: molybdopterin-synthase adenylyltransferase (EC 2.7.7.80); molybdopterin synthase sulfurtransferase (EC 2.8.1.11). Genes: MOCS3 (A0A3P9BCE9)
  [molybdopterin-synthase sulfur-carrier protein]-C-terminal Gly-Gly + ATP + H(+) = [molybdopterin-synthase sulfur-carrier protein]-C-terminal Gly-Gly-AMP + diphosphate [RHEA:43616]
  [molybdopterin-synthase sulfur-carrier protein]-C-terminal Gly-Gly-AMP + S-sulfanyl-L-cysteinyl-[cysteine desulfurase] + AH2 = [molybdopterin-synthase sulfur-carrier protein]-C-terminal-Gly-aminoethanethioate + L-cysteinyl-[cysteine desulfurase] + A + AMP + 2 H(+) [RHEA:48612]
Member: cyclic pyranopterin monophosphate synthase (EC 4.6.1.17); GTP 3',8-cyclase (EC 4.1.99.22). Genes: ENSMZEG00005009910.1 (A0A3P9BTB2)
  (8S)-3',8-cyclo-7,8-dihydroguanosine 5'-triphosphate = cyclic pyranopterin phosphate + diphosphate [RHEA:49580]
  GTP + AH2 + S-adenosyl-L-methionine = (8S)-3',8-cyclo-7,8-dihydroguanosine 5'-triphosphate + 5'-deoxyadenosine + L-methionine + A + H(+) [RHEA:49576]
Other members. Genes: MOCS2 (A0A3P9D9D0)
